Pathway: Tryptophan metabolism - Haliotis rubra (blacklip abalone)
KEGG pathway hrj00380
Organism: Haliotis rubra (blacklip abalone) (Eukaryotes > Animals > other Protostomes > Mollusks)
The steps and any description are KEGG's general ones. This genome's genes are matched to them by orthology.
Class: Metabolism > Amino acid metabolism

## Tryptophan metabolism, tryptophan => kynurenine => 2-aminomuconate (module M00038, complete in this genome)
1. L-Tryptophan => L-Formylkynurenine. L-Tryptophan + Oxygen <=> L-Formylkynurenine (R00678, EC 1.13.11.11, 1.13.11.52). Catalysed by tryptophan 2,3-dioxygenase: 124277558, 124279445, 124273671, 124273678; indoleamine 2,3-dioxygenase: 124287374, 124287429, 124256228, 124256245.
2. L-Formylkynurenine => L-Kynurenine. L-Formylkynurenine + H2O <=> Formate + L-Kynurenine (R01959, EC 3.5.1.9). Catalysed by arylformamidase: 124257937, 124257953.
3. L-Kynurenine => 3-Hydroxy-L-kynurenine. L-Kynurenine + Oxygen + NADPH + H+ <=> 3-Hydroxy-L-kynurenine + NADP+ + H2O (R01960, EC 1.14.13.9). Catalysed by kynurenine 3-monooxygenase: 124272883.
4. 3-Hydroxy-L-kynurenine => 3-Hydroxyanthranilate. 3-Hydroxy-L-kynurenine + H2O <=> 3-Hydroxyanthranilate + L-Alanine (R02668, EC 3.7.1.3). Catalysed by kynureninase: 124270710.
5. 3-Hydroxyanthranilate => 2-Amino-3-carboxymuconate semialdehyde. 3-Hydroxyanthranilate + Oxygen <=> 2-Amino-3-carboxymuconate semialdehyde (R02665, EC 1.13.11.6). Catalysed by 3-hydroxyanthranilate 3,4-dioxygenase: 124261524.
6. 2-Amino-3-carboxymuconate semialdehyde => 2-Aminomuconate semialdehyde. 2-Amino-3-carboxymuconate semialdehyde <=> 2-Aminomuconate semialdehyde + CO2 (R04323, EC 4.1.1.45). Catalysed by aminocarboxymuconate-semialdehyde decarboxylase: 124253815.
7. 2-Aminomuconate semialdehyde => 2-Aminomuconate. 2-Aminomuconate semialdehyde + NAD+ + H2O <=> 2-Aminomuconate + H+ + NADH (R03889, EC 1.2.1.32). Catalysed by aminomuconate-semialdehyde dehydrogenase: 124288500.

## Melatonin biosynthesis, animals, tryptophan => serotonin => melatonin (module M00037, partly present)
1. L-Tryptophan => 5-Hydroxy-L-tryptophan. Tetrahydrobiopterin + L-Tryptophan + Oxygen <=> 5-Hydroxy-L-tryptophan + Dihydrobiopterin + H2O (R01814, EC 1.14.16.4). Catalysed by tryptophan 5-monooxygenase: 124255210.
2. 5-Hydroxy-L-tryptophan => Serotonin. 5-Hydroxy-L-tryptophan <=> Serotonin + CO2 (R02701, EC 4.1.1.28). Catalysed by aromatic-L-amino-acid/L-tryptophan decarboxylase: 124264174, 124270306.
3. Serotonin => N-Acetylserotonin. Reaction R02911. No gene is listed for this step.
4. N-Acetylserotonin => Melatonin. Reaction R03130. No gene is listed for this step.

## Further reactions
  L-Tryptophan => Tryptamine. L-Tryptophan <=> Tryptamine + CO2 (R00685, EC 4.1.1.105, 4.1.1.28). Catalysed by aromatic-L-amino-acid/L-tryptophan decarboxylase: 124264174, 124270306.
  3-Hydroxyanthranilate => Cinnavalininate. 2 3-Hydroxyanthranilate + 4 Oxygen <=> Cinnavalininate + 2 Superoxide + 2 Hydrogen peroxide + 2 H+ (R02670, EC 1.11.1.6). Catalysed by catalase: 124254553, 124261188.
  Indole-3-acetaldehyde => Indole-3-acetate. Indole-3-acetaldehyde + NAD+ + H2O <=> Indole-3-acetate + NADH + H+ (R02678, EC 1.2.1.3). Catalysed by aldehyde dehydrogenase (NAD+): 124253059, 124288952, 124266422, 124267498, 124262282; aldehyde dehydrogenase family 9 member A1: 124264878; aldehyde dehydrogenase family 7 member A1: 124268093.
  L-Tryptophan => Indolepyruvate. L-Tryptophan + H2O + Oxygen <=> Indolepyruvate + Ammonia + Hydrogen peroxide (R00677, EC 1.4.3.2). Catalysed by L-amino-acid oxidase: 124276867, 124288113, 124288116, 124291771, 124291796, 124281648, 124262556.
  (Indol-3-yl)acetamide => Indole-3-acetate. (Indol-3-yl)acetamide + H2O <=> Indole-3-acetate + Ammonia (R03096, EC 3.5.1.4). Catalysed by amidase: 124276568, 124264852, 124270217, 124270219, 124258659.
  L-Formylkynurenine => Formylanthranilate. L-Formylkynurenine + H2O <=> Formylanthranilate + L-Alanine (R03936, EC 3.7.1.3). Catalysed by kynureninase: 124270710.
  Formylanthranilate => Anthranilate. Formylanthranilate + H2O <=> Formate + Anthranilate (R00988, EC 3.5.1.9). Catalysed by arylformamidase: 124257937, 124257953.
  L-Kynurenine => Anthranilate. L-Kynurenine + H2O <=> Anthranilate + L-Alanine (R00987, EC 3.7.1.3). Catalysed by kynureninase: 124270710.
  L-Kynurenine => 4-(2-Aminophenyl)-2,4-dioxobutanoate. L-Kynurenine + 2-Oxoglutarate <=> 4-(2-Aminophenyl)-2,4-dioxobutanoate + L-Glutamate (R01956, EC 2.6.1.7). Catalysed by kynurenine---oxoglutarate transaminase / cysteine-S-conjugate beta-lyase / glutamine---phenylpyruvate transaminase: 124257692; kynurenine/2-aminoadipate aminotransferase: 124275465, 124275466, 124275232, 124275234, 124275311.
  3-Hydroxy-L-kynurenine => 4-(2-Amino-3-hydroxyphenyl)-2,4-dioxobutanoate. 3-Hydroxy-L-kynurenine + 2-Oxoglutarate <=> 4-(2-Amino-3-hydroxyphenyl)-2,4-dioxobutanoate + L-Glutamate (R04171, EC 2.6.1.7). Catalysed by kynurenine---oxoglutarate transaminase / cysteine-S-conjugate beta-lyase / glutamine---phenylpyruvate transaminase: 124257692; kynurenine/2-aminoadipate aminotransferase: 124275465, 124275466, 124275232, 124275234, 124275311.
  3-Hydroxykynurenamine => 4,8-Dihydroxyquinoline. 3-Hydroxykynurenamine + Oxygen <=> 4,8-Dihydroxyquinoline + Ammonia + Hydrogen peroxide (R04907, EC 1.4.3.4). Catalysed by monoamine oxidase: 124277133, 124288115, 124253219, 124256345, 124256349, 124269312, 124269338, 124269339, 124270337, 124283389.
  2-Oxoadipate => Glutaryl-CoA. 2-Oxoadipate + CoA + NAD+ <=> Glutaryl-CoA + CO2 + NADH + H+ (R01933, EC 1.2.1.-). Catalysed by dihydrolipoyl dehydrogenase: 124254673; 2-oxoglutarate dehydrogenase E2 component (dihydrolipoamide succinyltransferase): 124279416; 2-oxoadipate dehydrogenase E1 component: 124287400.
  Glutaryl-CoA => Crotonoyl-CoA. Glutaryl-CoA + Electron-transferring flavoprotein <=> Crotonoyl-CoA + Reduced electron-transferring flavoprotein + CO2 (R02488, EC 1.3.8.6). Catalysed by glutaryl-CoA dehydrogenase: 124286520.
  Crotonoyl-CoA => (S)-3-Hydroxybutanoyl-CoA. (S)-3-Hydroxybutanoyl-CoA <=> Crotonoyl-CoA + H2O (R03026, EC 4.2.1.17). Catalysed by enoyl-CoA hydratase: 124277943; enoyl-CoA hydratase / 3-hydroxyacyl-CoA dehydrogenase / 3,2-trans-enoyl-CoA isomerase: 124258930; enoyl-CoA hydratase / long-chain 3-hydroxyacyl-CoA dehydrogenase: 124279900.
  (S)-3-Hydroxybutanoyl-CoA => Acetoacetyl-CoA. (S)-3-Hydroxybutanoyl-CoA + NAD+ <=> Acetoacetyl-CoA + NADH + H+ (R01975, EC 1.1.1.35). Catalysed by 3-hydroxyacyl-CoA dehydrogenase: 124291787; enoyl-CoA hydratase / 3-hydroxyacyl-CoA dehydrogenase / 3,2-trans-enoyl-CoA isomerase: 124258930.
  Acetoacetyl-CoA => Acetyl-CoA. 2 Acetyl-CoA <=> CoA + Acetoacetyl-CoA (R00238, EC 2.3.1.9). Catalysed by acetyl-CoA C-acetyltransferase: 124263367, 124260161.
  5-Hydroxy-L-tryptophan => 5-Hydroxy-N-formylkynurenine. 5-Hydroxy-L-tryptophan + Oxygen <=> 5-Hydroxy-N-formylkynurenine (R02702, EC 1.13.11.52). Catalysed by indoleamine 2,3-dioxygenase: 124287374, 124287429, 124256228, 124256245.
  5-Hydroxy-N-formylkynurenine => 5-Hydroxykynurenine. 5-Hydroxy-N-formylkynurenine + H2O <=> 5-Hydroxykynurenine + Formate (R04911, EC 3.5.1.9). Catalysed by arylformamidase: 124257937, 124257953.
  5-Hydroxykynurenine => 5-Hydroxykynurenamine. 5-Hydroxykynurenamine + CO2 <=> 5-Hydroxykynurenine (R04909, EC 4.1.1.28). Catalysed by aromatic-L-amino-acid/L-tryptophan decarboxylase: 124264174, 124270306.
  5-Hydroxykynurenamine => 4,6-Dihydroxyquinoline. 5-Hydroxykynurenamine + H2O + Oxygen <=> 4,6-Dihydroxyquinoline + Ammonia + Hydrogen peroxide + H2O (R04908, EC 1.4.3.4). Catalysed by monoamine oxidase: 124277133, 124288115, 124253219, 124256345, 124256349, 124269312, 124269338, 124269339, 124270337, 124283389.
  Serotonin => 5-Hydroxyindoleacetaldehyde. Serotonin + H2O + Oxygen <=> 5-Hydroxyindoleacetaldehyde + Ammonia + Hydrogen peroxide (R02908, EC 1.4.3.4). Catalysed by monoamine oxidase: 124277133, 124288115, 124253219, 124256345, 124256349, 124269312, 124269338, 124269339, 124270337, 124283389.
  5-Hydroxyindoleacetaldehyde => 5-Hydroxyindoleacetate. 5-Hydroxyindoleacetaldehyde + NAD+ + H2O <=> 5-Hydroxyindoleacetate + H+ + NADH (R04903, EC 1.2.1.3). Catalysed by aldehyde dehydrogenase (NAD+): 124253059, 124288952, 124266422, 124267498, 124262282; aldehyde dehydrogenase family 9 member A1: 124264878; aldehyde dehydrogenase family 7 member A1: 124268093.
  Serotonin => Formyl-5-hydroxykynurenamine. Serotonin + Oxygen <=> Formyl-5-hydroxykynurenamine (R02909, EC 1.13.11.52). Catalysed by indoleamine 2,3-dioxygenase: 124287374, 124287429, 124256228, 124256245.
  Serotonin => N-Methylserotonin. S-Adenosyl-L-methionine + Serotonin <=> S-Adenosyl-L-homocysteine + N-Methylserotonin (R02910, EC 2.1.1.49). Catalysed by methyltransferase: 124265701, 124265717, 124258498.
  Melatonin => Formyl-N-acetyl-5-methoxykynurenamine. Melatonin + Oxygen <=> Formyl-N-acetyl-5-methoxykynurenamine (R03628, EC 1.13.11.52). Catalysed by indoleamine 2,3-dioxygenase: 124287374, 124287429, 124256228, 124256245.
  Melatonin => 6-Hydroxymelatonin. Melatonin + [Reduced NADPH---hemoprotein reductase] + Oxygen <=> 6-Hydroxymelatonin + [Oxidized NADPH---hemoprotein reductase] + H2O (R03629, EC 1.14.14.1). Catalysed by cytochrome P450 family 1 subfamily A1: 124276990, 124268175, 124282406.
  Tryptamine => Indole-3-acetaldehyde. Tryptamine + H2O + Oxygen <=> Indole-3-acetaldehyde + Ammonia + Hydrogen peroxide (R02173, EC 1.4.3.22, 1.4.3.4). Catalysed by monoamine oxidase: 124277133, 124288115, 124253219, 124256345, 124256349, 124269312, 124269338, 124269339, 124270337, 124283389; diamine oxidase: 124253577, 124288962, 124288964, 124289009, 124290976, 124290998, 124255670, 124261729, 124262034, 124262226.
  Tryptamine => N-Methyltryptamine. S-Adenosyl-L-methionine + Tryptamine <=> S-Adenosyl-L-homocysteine + N-Methyltryptamine (R02174, EC 2.1.1.49). Catalysed by methyltransferase: 124265701, 124265717, 124258498.

## Modules complete in this genome
  Tryptophan metabolism, tryptophan => kynurenine => 2-aminomuconate (M00038)
  NAD biosynthesis, tryptophan => quinolinate => NAD (M00912)
